RNA degradation - Planococcus glaciei
KEGG pathway pgq03018
Organism: Planococcus glaciei (Prokaryotes > Bacteria > Bacilli > Planococcus)
Projected from a reference pathway through KEGG orthologs, so not all of it need apply to this organism.
Class: Genetic Information Processing > Folding, sorting and degradation

[Genes]
* FK545_13785: phosphopyruvate hydratase [K01689; EC 4.2.1.11]
* rnr (FK545_13800): ribonuclease R [K12573; EC 3.1.13.1]
* FK545_10205: DEAD/DEAH box helicase [K05592; EC 5.6.2.7]
* groL (FK545_10395): chaperonin GroEL [K04077; EC 5.6.1.7]
